Starch and sucrose metabolism - Paenibacillus urinalis
KEGG pathway pui00500
Organism: Paenibacillus urinalis (Prokaryotes > Bacteria > Bacilli > Paenibacillus)
The steps and any description are KEGG's general ones. This genome's genes are matched to them by orthology.
Class: Metabolism > Carbohydrate metabolism

Glycogen biosynthesis, glucose-1P => glycogen/starch (module M00854, complete in this genome)
Step 1: D-Glucose 1-phosphate => UDP-glucose. UTP + D-Glucose 1-phosphate <=> Diphosphate + UDP-glucose (R00289, EC 2.7.7.9). Catalysed by UTP--glucose-1-phosphate uridylyltransferase: galU (PUW25_05570), galU (PUW25_15190).
Step 2: UDP-glucose => Amylose. Reaction R00292. No gene is listed for this step.
Step 3: From the substrate of step 1: D-Glucose 1-phosphate => ADP-glucose. ATP + D-Glucose 1-phosphate <=> Diphosphate + ADP-glucose (R00948, EC 2.7.7.27). Catalysed by glucose-1-phosphate adenylyltransferase: PUW25_10690, glgD (PUW25_10695), PUW25_16005.
Step 4: ADP-glucose => Amylose. ADP-glucose + Amylose <=> ADP + Amylose (R02421, EC 2.4.1.21). Catalysed by starch synthase: glgA (PUW25_15995).
Step 5: Amylose <=> Starch (R02110, EC 2.4.1.18). Catalysed by 1,4-alpha-glucan branching enzyme: glgB (PUW25_16000).

Further reactions
Starch => D-Glucose 1-phosphate. Starch + Orthophosphate <=> Amylose + D-Glucose 1-phosphate (R02111, EC 2.4.1.1). Catalysed by pullulanase: pulA (PUW25_19530).
D-Glucose 1-phosphate <=> D-Glucose 6-phosphate (R08639, EC 5.4.2.2). Catalysed by phosphoglucomutase: PUW25_22795.
D-Glucose => D-Glucose 6-phosphate. ATP + D-Glucose <=> ADP + D-Glucose 6-phosphate (R00299, EC 2.7.1.2). Catalysed by glucokinase: PUW25_00795, PUW25_06670, PUW25_17660.
beta-D-Glucose 1-phosphate <=> D-Glucose 6-phosphate (R11310, EC 5.4.2.6). Catalysed by beta-phosphoglucomutase: pgmB (PUW25_07190).
D-Glucose 6-phosphate <=> D-Fructose 6-phosphate (R00771, EC 5.3.1.9). Catalysed by glucose-6-phosphate isomerase: PUW25_06190, PUW25_27010.
UDP-glucose + D-Glucose 6-phosphate => alpha,alpha'-Trehalose 6-phosphate. UDP-glucose + alpha-D-Glucose 6-phosphate <=> UDP + alpha,alpha'-Trehalose 6-phosphate (R02737, EC 2.4.1.15). Catalysed by trehalose 6-phosphate synthase/phosphatase: PUW25_15195.
alpha,alpha'-Trehalose 6-phosphate => alpha,alpha-Trehalose. alpha,alpha'-Trehalose 6-phosphate + H2O <=> alpha,alpha-Trehalose + Orthophosphate (R02778, EC 3.1.3.12). Catalysed by trehalose 6-phosphate synthase/phosphatase: PUW25_15195.
alpha,alpha-Trehalose => alpha,alpha'-Trehalose 6-phosphate. alpha,alpha-Trehalose + Protein N(pi)-phospho-L-histidine <=> alpha,alpha'-Trehalose 6-phosphate + Protein histidine (R02780, EC 2.7.1.201). Catalysed by sugar PTS system EIIA component: PUW25_14485.
Cellobiose => D-Glucose. Cellobiose + H2O <=> 2 D-Glucose (R00306, EC 3.2.1.21). Catalysed by beta-glucosidase: PUW25_01090, PUW25_04625, PUW25_24995; beta-glucosidase: PUW25_21665.
6-Phospho-beta-D-glucosyl-(1,4)-D-glucose => D-Glucose 6-phosphate + D-Glucose. 6-Phospho-beta-D-glucosyl-(1,4)-D-glucose + H2O <=> D-Glucose + D-Glucose 6-phosphate (R00839, EC 3.2.1.86). Catalysed by 6-phospho-beta-glucosidase: PUW25_01990, ascB (PUW25_02570), ascB (PUW25_03295), PUW25_03300.
Cellulose => Cellodextrin. Cellulose + H2O <=> Cellulose + Cellodextrin (R11307, EC 3.2.1.4). Catalysed by endoglucanase: PUW25_10390, PUW25_11620, PUW25_13380.
Cellodextrin => Cellobiose + D-Glucose. Cellodextrin + (n-2) H2O <=> (n-2) D-Glucose + Cellobiose (R02887, EC 3.2.1.21). Catalysed by beta-glucosidase: PUW25_01090, PUW25_04625, PUW25_24995; beta-glucosidase: PUW25_21665.
Cellodextrin <=> Cellobiose (R11308, EC 3.2.1.4). Catalysed by endoglucanase: PUW25_10390, PUW25_11620, PUW25_13380.
Starch <=> Dextrin + Maltose (R02112, EC 3.2.1.1, 3.2.1.133). Catalysed by alpha-amylase: PUW25_01830, PUW25_24340; cyclomaltodextrinase / maltogenic alpha-amylase / neopullulanase: PUW25_01910.
Maltose => D-Glucose + beta-D-Glucose 1-phosphate. Maltose + Orthophosphate <=> D-Glucose + beta-D-Glucose 1-phosphate (R01555, EC 2.4.1.8). Catalysed by maltose phosphorylase: PUW25_07195.
Maltose => Maltose 6'-phosphate. Protein N(pi)-phospho-L-histidine + Maltose <=> Protein histidine + Maltose 6'-phosphate (R04111, EC 2.7.1.208). Catalysed by sugar PTS system EIIA component: PUW25_14485; maltose PTS system EIICB or EIICBA component: PUW25_07205.
Maltose 6'-phosphate => Maltose. Maltose 6'-phosphate + H2O <=> Maltose + Orthophosphate (R10486, EC 3.1.3.90). Catalysed by maltose 6'-phosphate phosphatase: PUW25_07210.
Dextrin => D-Glucose. Dextrin + H2O <=> D-Glucose + Dextrin (R01791, EC 3.2.1.10). Catalysed by oligo-1,6-glucosidase: PUW25_11175, PUW25_21770.
Cyclomaltodextrin => Maltodextrin. Cyclomaltodextrin + H2O <=> Maltodextrin (R03122, EC 3.2.1.54). Catalysed by cyclomaltodextrinase / maltogenic alpha-amylase / neopullulanase: PUW25_01910.
Maltodextrin => Maltose. Maltodextrin + H2O <=> Maltose (R11262, EC 3.2.1.1, 3.2.1.133). Catalysed by alpha-amylase: PUW25_01830, PUW25_24340; cyclomaltodextrinase / maltogenic alpha-amylase / neopullulanase: PUW25_01910.
Sucrose => D-Glucose + D-Fructose. Sucrose + H2O <=> D-Fructose + D-Glucose (R00801, EC 3.2.1.10, 3.2.1.26). Catalysed by oligo-1,6-glucosidase: PUW25_11175, PUW25_21770; beta-fructofuranosidase: PUW25_02500, PUW25_19490.
D-Fructose => D-Fructose 6-phosphate. ATP + D-Fructose <=> ADP + D-Fructose 6-phosphate (R00760, EC 2.7.1.4). Catalysed by fructokinase: PUW25_07670.
Sucrose => Sucrose 6-phosphate. Sucrose + Protein N(pi)-phospho-L-histidine <=> Sucrose 6-phosphate + Protein histidine (R00811, EC 2.7.1.211). Catalysed by sucrose PTS system EIIBCA or EIIBC component: PUW25_02505.
Sucrose 6-phosphate => D-Fructose + D-Glucose 6-phosphate. Sucrose 6-phosphate + H2O <=> D-Fructose + D-Glucose 6-phosphate (R03921, EC 3.2.1.26). Catalysed by beta-fructofuranosidase: PUW25_02500, PUW25_19490.
Isomaltose => D-Glucose. Isomaltose + H2O <=> alpha-D-Glucose + D-Glucose (R01718, EC 3.2.1.10). Catalysed by oligo-1,6-glucosidase: PUW25_11175, PUW25_21770.
beta-D-Glucoside => D-Glucose. beta-D-Glucoside + H2O <=> D-Glucose + ROH (R03527, EC 3.2.1.21). Catalysed by beta-glucosidase: PUW25_01090, PUW25_04625, PUW25_24995; beta-glucosidase: PUW25_21665.

Modules complete in this genome
Glycogen biosynthesis, glucose-1P => glycogen/starch (M00854)
